DTDP-L-rhamnose biosynthesis in Novosphingobium lindaniclasticum LE124

Class: Carbohydrate biosynthesis. Proteins placed by automatic annotation (unreviewed entries).

Member: dTDP-4-dehydrorhamnose 3,5-epimerase (EC 5.1.3.13). Genes: L284_19970 (T0II14)
  dTDP-4-dehydro-6-deoxy-alpha-D-glucose = dTDP-4-dehydro-beta-L-rhamnose [RHEA:16969]
Member: dTDP-4-dehydrorhamnose reductase (EC 1.1.1.133). Genes: L284_19980 (T0GZ92), L284_10950 (T0HUT7)
  dTDP-beta-L-rhamnose + NADP(+) = dTDP-4-dehydro-beta-L-rhamnose + NADPH + H(+) [RHEA:21796]
